Regulon: Cagra.4553s0008 targets
Species: Capsella grandiflora
Database: PlantRegMap
Method: promoter motif matches that lie in conserved elements or pass the FunTFBS conservation filter

Targets with a functional binding site (FunTFBS) (15):
Cagra.0084s0084, Cagra.0799s0079, Cagra.10221s0012, Cagra.1225s0044, Cagra.1225s0045, Cagra.1226s0097, Cagra.1383s0014, Cagra.1597s0010, Cagra.1671s0357, Cagra.1822s0069, Cagra.1912s0005, Cagra.2306s0025, Cagra.3366s0020, Cagra.7035s0002, Cagra.8559s0002

Targets with a motif in a conserved element (141):
Cagra.0001s0026, Cagra.0007s0017, Cagra.0050s0109, Cagra.0062s0020, Cagra.0084s0043, Cagra.0096s0007, Cagra.0096s0022, Cagra.0096s0026, Cagra.0096s0066, Cagra.0096s0087, Cagra.0133s0124, Cagra.0147s0050, Cagra.0154s0014, Cagra.0157s0014, Cagra.0301s0064, Cagra.0316s0070, Cagra.0342s0028, Cagra.0430s0013, Cagra.0483s0067, Cagra.0487s0010, Cagra.0534s0028, Cagra.0534s0029, Cagra.0551s0020, Cagra.0562s0039, Cagra.0567s0026,
Cagra.0568s0103, Cagra.0578s0063, Cagra.0612s0107, Cagra.0664s0037, Cagra.0664s0066, Cagra.0686s0007, Cagra.0698s0024, Cagra.0706s0009, Cagra.0751s0007, Cagra.0753s0028, Cagra.0769s0019, Cagra.0769s0020, Cagra.0799s0015, Cagra.0812s0011, Cagra.0834s0040, Cagra.0844s0031, Cagra.0876s0034, Cagra.0891s0007, Cagra.0897s0062, Cagra.0906s0026, Cagra.0914s0015, Cagra.0922s0007, Cagra.0926s0095, Cagra.0943s0010, Cagra.0959s0001,
Cagra.1036s0021, Cagra.10399s0007, Cagra.1043s0019, Cagra.10726s0006, Cagra.1078s0017, Cagra.1131s0001, Cagra.1150s0036, Cagra.1226s0079, Cagra.12686s0002, Cagra.12686s0003, Cagra.12978s0001, Cagra.1360s0006, Cagra.1361s0005, Cagra.1365s0096, Cagra.15036s0031, Cagra.15036s0035, Cagra.1508s0157, Cagra.15822s0011, Cagra.1618s0014, Cagra.1642s0085, Cagra.1642s0099, Cagra.1671s0026, Cagra.1671s0105, Cagra.1671s0177, Cagra.1671s0369,
Cagra.1681s0061, Cagra.18315s0009, Cagra.1961s0094, Cagra.1981s0031, Cagra.1981s0032, Cagra.1981s0033, Cagra.2007s0013, Cagra.2007s0055, Cagra.20893s0005, Cagra.2093s0001, Cagra.2093s0012, Cagra.2098s0028, Cagra.2179s0047, Cagra.2238s0096, Cagra.2240s0054, Cagra.2281s0034, Cagra.2350s0082, Cagra.2428s0003, Cagra.2471s0053, Cagra.2515s0054, Cagra.2516s0016, Cagra.2552s0003, Cagra.2625s0013, Cagra.2654s0002, Cagra.2692s0018,
Cagra.2961s0011, Cagra.3166s0008, Cagra.3262s0016, Cagra.3356s0091, Cagra.3517s0050, Cagra.3706s0027, Cagra.3782s0014, Cagra.3782s0015, Cagra.3790s0008, Cagra.4031s0056, Cagra.4137s0031, Cagra.4205s0019, Cagra.4318s0003, Cagra.4327s0007, Cagra.4354s0008, Cagra.4395s0106, Cagra.4396s0066, Cagra.4415s0003, Cagra.4686s0009, Cagra.4686s0013, Cagra.5018s0003, Cagra.5249s0003, Cagra.5249s0004, Cagra.5650s0006, Cagra.5770s0001,
Cagra.6160s0005, Cagra.6160s0007, Cagra.6263s0004, Cagra.6400s0002, Cagra.6624s0037, Cagra.6845s0020, Cagra.7053s0014, Cagra.7053s0020, Cagra.7127s0004, Cagra.7526s0020, Cagra.7623s0006, Cagra.7662s0001, Cagra.8005s0009, Cagra.8967s0002, Cagra.9217s0012, Cagra.9490s0019
